Base excision repair - Companilactobacillus futsaii
KEGG pathway lft03410
Organism: Companilactobacillus futsaii (Prokaryotes > Bacteria > Bacilli > Companilactobacillus)
Genes are placed on KEGG's reference pathway by orthology. The organism may not use every step.
Class: Genetic Information Processing > Replication and repair

Base excision repair (BER) is the predominant DNA damage repair pathway for the processing of small base lesions, derived from oxidation and alkylation damages. BER is normally defined as DNA repair initiated by lesion-specific DNA glycosylases and completed by either of the two sub-pathways: short-patch BER where only one nucleotide is replaced and long-patch BER where 2-13 nucleotides are replaced. Each sub-pathway of BER relies on the formation of protein complexes that assemble at the site of the DNA lesion and facilitate repair in a coordinated fashion. This process of complex formation appears to provide an increase in specificity and efficiency to the BER pathway, thereby facilitating the maintenance of genome integrity by preventing the accumulation of highly toxic repair intermediates.

Genes:
FG051_06250: endonuclease III [K10773; EC 3.2.2.-, 4.2.99.18]
FG051_08915: uracil-DNA glycosylase [K03648; EC 3.2.2.27]
FG051_04055: DNA-3-methyladenine glycosylase [K03652; EC 3.2.2.21]
mutM (FG051_04585): bifunctional DNA-formamidopyrimidine glycosylase/DNA-(apurinic or apyrimidinic site) lyase [K10563; EC 3.2.2.23, 4.2.99.18]
FG051_03790: DNA-3-methyladenine glycosylase 2 family protein [K01247; EC 3.2.2.21]
FG051_01460: DNA-3-methyladenine glycosylase I [K01246; EC 3.2.2.20]
xth (FG051_08890): exodeoxyribonuclease III [K01142; EC 3.1.11.2]
FG051_06095: deoxyribonuclease IV [K01151; EC 3.1.21.2]
polA (FG051_04580): DNA polymerase I [K02335; EC 2.7.7.7]
recJ (FG051_05290): single-stranded-DNA-specific exonuclease RecJ [K07462; EC 3.1.-.-]
ligA (FG051_02775): NAD-dependent DNA ligase LigA [K01972; EC 6.5.1.2]
